2-deoxy-D-ribose 1-phosphate degradation in Arboricoccus pini

Class: Carbohydrate degradation. Proteins placed by automatic annotation (unreviewed entries).

Sub-pathway: D-glyceraldehyde 3-phosphate and acetaldehyde from 2-deoxy-alpha-D-ribose 1-phosphate
Step 2 of 2: deoxyribose-phosphate aldolase (EC 4.1.2.4). Genes: deoC (SAMN07250955_11648, A0A212RWW5)
  2-deoxy-D-ribose 5-phosphate = D-glyceraldehyde 3-phosphate + acetaldehyde [RHEA:12821]
